XMP biosynthesis via salvage pathway in Roseovarius pacificus

Class: Purine metabolism. Proteins placed by automatic annotation (unreviewed entries).

Sub-pathway: XMP from xanthine
Step 1 of 1: xanthine phosphoribosyltransferase (EC 2.4.2.22); hypoxanthine phosphoribosyltransferase (EC 2.4.2.8). Genes: gpt (SAMN05444398_101435, A0A1M6XI29)
  XMP + diphosphate = xanthine + 5-phospho-alpha-D-ribose 1-diphosphate [RHEA:10800]
  IMP + diphosphate = hypoxanthine + 5-phospho-alpha-D-ribose 1-diphosphate [RHEA:17973]
  GMP + diphosphate = guanine + 5-phospho-alpha-D-ribose 1-diphosphate [RHEA:25424]
